# DCHS1
Organism: Bos taurus

Ligands in cell-cell communication lists:
- FAT4: listed by ConnectomeDB2025; inferred from the human pair; PMID 21303848, 24056717, 28826487